A KEGG organism pathway
Organism: Providencia hangzhouensis (Prokaryotes > Bacteria > Enterobacteria > Providencia)
Derived from the reference map by orthology, which does not show that the pathway is active here.

## Reactions
- 5-Carboxy-2-pentenoyl-CoA => (3S)-3-Hydroxyadipyl-CoA. 5-Carboxy-2-pentenoyl-CoA + H2O <=> (3S)-3-Hydroxyadipyl-CoA (R06942, EC 4.2.1.17). Catalysed by enoyl-CoA hydratase: paaF (PZ638_00875); 3-hydroxyacyl-CoA dehydrogenase / enoyl-CoA hydratase / 3-hydroxybutyryl-CoA epimerase: fadJ (PZ638_07875); 3-hydroxyacyl-CoA dehydrogenase / enoyl-CoA hydratase / 3-hydroxybutyryl-CoA epimerase / enoyl-CoA isomerase: fadB (PZ638_02765).
- (3S)-3-Hydroxyadipyl-CoA => 3-Oxoadipyl-CoA. (3S)-3-Hydroxyadipyl-CoA + NAD+ <=> 3-Oxoadipyl-CoA + NADH + H+ (R06941, EC 1.1.1.35). Catalysed by 3-hydroxyacyl-CoA dehydrogenase / enoyl-CoA hydratase / 3-hydroxybutyryl-CoA epimerase: fadJ; 3-hydroxyacyl-CoA dehydrogenase / enoyl-CoA hydratase / 3-hydroxybutyryl-CoA epimerase / enoyl-CoA isomerase: fadB.

Name of this pathway: Caprolactam degradation - Providencia hangzhouensis
KEGG pathway phag00930
Class: Metabolism > Xenobiotics biodegradation and metabolism
